Clusters of the STRING functional association network
Organism: Staphylococcus haemolyticus

Proline metabolic process, and Biotin metabolic process: bioB, rocA, putA, proC, rocD, AKC77090.1
Mixed, incl. Cellular oxidant detoxification, and Disulfide bond: pdhD_1, AKC75033.1, AKC75845.1, AKC75846.1, bcp, AKC75849.1, perR, sodA, AKC76129.1, glnA, glnR, AKC76396.1, hflX, bsaA, trxA, ppi, trxB, AKC77063.1, vraA, ahpC, ahpF
Mixed, incl. Cellular oxidant detoxification, and Disulfide bond: AKC75033.1, AKC75845.1, AKC75846.1, bcp, AKC75849.1, perR, sodA, AKC76129.1, trxA, ppi, trxB, AKC77063.1, vraA, ahpC, ahpF
Mixed, incl. Peroxiredoxin, AhpC-type, and Pyridine nucleotide-disulphide oxidoreductase, class-II, active site: AKC75033.1, AKC75845.1, AKC75846.1, bcp, AKC75849.1, perR, trxA, trxB, ahpC, ahpF
Mixed, incl. AhpC/TSA family, and Aromatic acid exporter family member 1: AKC75845.1, AKC75846.1, bcp, AKC75849.1, perR
Pyridine nucleotide-disulphide oxidoreductase, class-II, active site, and Peroxiredoxin activity: AKC75033.1, trxA, trxB, ahpC, ahpF
Mixed, incl. Rotamase, and Response to superoxide: sodA, AKC76129.1, ppi, AKC77063.1, vraA
Mixed, incl. Glutathione metabolism, and Acid-ammonia (or amide) ligase activity: pdhD_1, glnA, glnR, AKC76396.1, hflX, bsaA
YibE/F-like, and Glutamate biosynthetic process: gltB2, nrgA, gltD, gltC_2, AKC77178.1, AKC77179.1
Cysteine and methionine metabolism, and Lysine biosynthesis: metX, AKC75032.1, AKC75273.1, metB_1, luxS, metK, AKC75955.1, pfs, lysA, dapD, dapB, dapA, asd, lysC, AKC76288.1, AKC76314.1, thrB, thrC, dhoM, thrA, AKC76665.1, AKC76925.1, AKC77112.1, AKC77113.1, yacO, mrnC, cysS, cysE, cysK, metB_2, cysM, AKC77282.1, AKC77283.1, metH, metE
Cysteine and methionine metabolism, and Lysine biosynthesis: metX, AKC75032.1, AKC75273.1, metB_1, luxS, metK, AKC75955.1, pfs, lysA, dapD, dapB, dapA, asd, lysC, AKC76288.1, AKC76314.1, thrB, thrC, dhoM, thrA, AKC76665.1, AKC76925.1, metB_2, cysM, AKC77282.1, AKC77283.1, metH, metE
Cysteine and methionine metabolism: metX, AKC75032.1, AKC75273.1, metB_1, metK, AKC75955.1, AKC76925.1, metB_2, cysM, AKC77282.1, AKC77283.1, metH, metE
Transsulfuration, and Methionine metabolic process: metB_2, cysM, AKC77282.1, AKC77283.1, metH, metE
Threonine biosynthetic process, and Lysine biosynthesis: lysA, dapD, dapB, dapA, asd, lysC, AKC76314.1, thrB, thrC, dhoM, thrA
Lysine biosynthesis: lysA, dapD, dapB, dapA, asd, lysC
Threonine biosynthetic process: AKC76314.1, thrB, thrC, dhoM, thrA
Ribosome: rplN, rplO, rpmJ, rplQ, rplM, rpmE2, rpmI, rplT, rplU, rpmG_1, rplS, rpmB, rpmF
Mixed, incl. Cysteine biosynthetic process, and Ribonuclease III family: AKC77112.1, AKC77113.1, yacO, mrnC, cysS, cysE, cysK
Mixed, incl. Glycerophospholipid metabolism, and Glycerol metabolism: rlmH, ugpQ_1, AKC75635.1, cls2, pldB, AKC75946.1, ppaX, serA, AKC75951.1, ohr, AKC75953.1, fmtC, cls1, hfq, miaA, AKC76401.1, glpD, glpK, glpF, glpP, mutL, mutS, thiW, miaB, AKC76411.1, AKC76415.1, AKC76416.1, AKC76560.1, glpQ
Glycerophospholipid metabolism, and Cationic antimicrobial peptide (CAMP) resistance: rlmH, ugpQ_1, AKC75635.1, cls2, pldB, AKC75946.1, ppaX, serA, AKC75951.1, ohr, AKC75953.1, fmtC, cls1, AKC76560.1, glpQ
Cardiolipin synthase, and Phosphoric diester hydrolase activity: ugpQ_1, cls2, pldB, fmtC, cls1, AKC76560.1
Mixed, incl. OsmC/Ohr family, and Metallochaperone activity: AKC75635.1, serA, AKC75951.1, ohr, AKC75953.1
Mixed, incl. Alditol metabolic process, and Mismatch repair: hfq, miaA, AKC76401.1, glpD, glpK, glpF, glpP, mutL, mutS, thiW, miaB, AKC76411.1
Mixed, incl. Alditol catabolic process, and Aquaporin-like: hfq, miaA, AKC76401.1, glpD, glpK, glpF
Mixed, incl. Mismatch repair, and MTH1187/YkoF-like: glpP, mutL, mutS, thiW, miaB, AKC76411.1
Mixed, incl. Phenylalanine, tyrosine and tryptophan biosynthesis, and Ubiquinone and other terpenoid-quinone biosynthesis: pheA, menE, menC, AKC75936.1, AKC76023.1, aroK, AKC76188.1, menG, gerCC, aroC, aroB, aroA, AKC76195.1, AKC76196.1, AKC76197.1, AKC76198.1, mazG_1, papS, birA, dnaD, nth, AKC76207.1, trpA, trpB, trpF, trpC, trpD, trpG, trpE, tyrA, menB, yfbB_2, menD, menF, menA, hisC, AKC76881.1, AKC76882.1, AKC76883.1, pabC, pabB, pabA, queC, queD, queE, AKC76890.1, AKC77267.1
Phenylalanine, tyrosine and tryptophan biosynthesis, and Ubiquinone and other terpenoid-quinone biosynthesis: pheA, menE, menC, AKC75936.1, AKC76023.1, aroK, AKC76188.1, menG, gerCC, aroC, aroB, aroA, AKC76195.1, AKC76196.1, AKC76197.1, AKC76198.1, mazG_1, papS, birA, dnaD, nth, AKC76207.1, trpA, trpB, trpF, trpC, trpD, trpG, trpE, tyrA, menB, yfbB_2, menD, menF, menA, hisC
Phenylalanine, tyrosine and tryptophan biosynthesis, and Quinone metabolic process: pheA, AKC75936.1, AKC76023.1, aroK, AKC76188.1, menG, gerCC, aroC, aroB, aroA, AKC76195.1, AKC76196.1, AKC76197.1, AKC76198.1, mazG_1, papS, birA, dnaD, nth, AKC76207.1, trpA, trpB, trpF, trpC, trpD, trpG, trpE, tyrA, hisC
Mixed, incl. Chorismate biosynthetic process, and Quinone metabolic process: aroK, AKC76188.1, menG, gerCC, aroC, aroB, aroA, AKC76195.1, AKC76196.1, AKC76197.1, AKC76198.1, mazG_1, papS, birA, dnaD, nth, AKC76207.1
Chorismate biosynthetic process, and IDEAL domain: aroK, aroC, aroB, aroA, AKC76195.1, AKC76196.1, AKC76197.1, AKC76198.1
Mixed, incl. DnaD domain, and Helix-hairpin-helix motif: mazG_1, papS, birA, dnaD, nth, AKC76207.1
Phenylalanine, tyrosine and tryptophan biosynthesis: pheA, AKC75936.1, AKC76023.1, trpA, trpB, trpF, trpC, trpD, trpG, trpE, tyrA, hisC
Tryptophan biosynthesis, and Anthranilate synthase activity: trpA, trpB, trpF, trpC, trpD, trpG, trpE
Novobiocin biosynthesis, and ACT domain: pheA, AKC75936.1, AKC76023.1, tyrA, hisC
Menaquinone biosynthesis: menB, yfbB_2, menD, menF, menA
Folate biosynthesis, and Cyclophilin-like domain superfamily: AKC76881.1, AKC76882.1, AKC76883.1, pabC, pabB, pabA, queC, queD, queE, AKC76890.1, AKC77267.1
Cyclophilin-like domain superfamily, and Anthranilate synthase component I-like: AKC76881.1, AKC76882.1, pabC, pabB, pabA
Queuosine biosynthesis: queC, queD, queE, AKC76890.1, AKC77267.1
Mixed, incl. Peptidoglycan biosynthesis, and Cell division: AKC74902.1, AKC74903.1, mecA, vanY, pbp4_1, disA, AKC75638.1, glmM, glmS, murZ, murA, AKC75709.1, ddl, murF, alr, sgtB, dat, murC, mrcB, ezrA, uspA_1, ald, dgkA, pbp3, pbp2, gpsB, murG, AKC76235.1, alr2, AKC76514.1, AKC76515.1, AKC76516.1, sepF, AKC76518.1, AKC76519.1, ftsZ, ftsA, div1b, murD, mraY, pbpA, ftsL, mraW, mraZ, AKC76538.1, AKC76539.1, murI, pycA_2, ftsW, AKC76569.1, AKC76570.1, AKC76571.1, murE, murB, bacA, pbp4_2, divIC, gcaD, AKC77286.1
Peptidoglycan biosynthesis, and Cell division: mecA, vanY, pbp4_1, glmM, glmS, murZ, murA, AKC75709.1, ddl, murF, alr, sgtB, dat, murC, mrcB, ezrA, uspA_1, ald, dgkA, pbp3, pbp2, gpsB, murG, AKC76235.1, alr2, AKC76514.1, AKC76515.1, AKC76516.1, sepF, AKC76518.1, AKC76519.1, ftsZ, ftsA, div1b, murD, mraY, pbpA, ftsL, mraW, mraZ, AKC76538.1, AKC76539.1, murI, pycA_2, ftsW, AKC76569.1, AKC76570.1, AKC76571.1, murE, murB, bacA, pbp4_2, divIC, gcaD
